Organism: Prasinoderma coloniale
Source: MapMan bin assignment (PLAZA 5.0)

Genes assigned to this bin (1):
- PRCOL_00006943

MapMan bin: Protein homeostasis > ubiquitin-proteasome system > ubiquitin-fold protein deconjugation > RUB deconjugation > deneddylase activities > deneddylase (DEN1)
Identifier: 19.2.3.3.2.3
Parent bin: Protein homeostasis > ubiquitin-proteasome system > ubiquitin-fold protein deconjugation > RUB deconjugation > deneddylase activities
